A KEGG organism pathway
Organism: Ochotona princeps (American pika) (Eukaryotes > Animals > Mammals > Lagomorpha)
Projected from a reference pathway through KEGG orthologs, so not all of it need apply to this organism.

## Interactions and regulation (reference wiring, genes placed by orthology)
- RET group (RET, CCDC6, NCOA4, 101530582 [CCDC6]) acts indirectly on HRAS/KRAS/NRAS.
- HRAS/KRAS/NRAS activates BRAF.
- BRAF activates MAP2K1/MAP2K2/105942099 [MAP2K2] by phosphorylation.
- MAP2K1/MAP2K2/105942099 [MAP2K2] activates MAPK3/101525427 [ERK] by phosphorylation.
- NTRK1 group (NTRK1, TPM3, TPR, TFG) acts indirectly on HRAS/KRAS/NRAS.
- PPARG/PAX8 binds RXRA/RXRB/RXRG.
- TP53 has lost its interaction with CDKN1A, GADD45B/GADD45A/GADD45G, BAX, BAK1, DDB2 and POLK.
- CTNNB1 dissociates from CDH1.
- CTNNB1 activates TCF7 group (TCF7, TCF7L1, TCF7L2, LEF1).
- TCF7 group induces expression of MYC and CCND1.

## Genes
- CTNNB1 (101528934): catenin beta-1 isoform X1 [K02105]
- BAX (101517703): apoptosis regulator BAX [K02159]
- TCF7 (101526730): transcription factor 7 isoform X2 [K02620]
- HRAS (101531636): GTPase HRas [K02833]
- NTRK1 (101528482): high affinity nerve growth factor receptor [K03176; EC 2.7.10.1]
- POLK (101528874): DNA polymerase kappa [K03511; EC 2.7.7.7]
- BRAF (101526188): serine/threonine-protein kinase B-raf isoform X2 [K04365; EC 2.7.11.1]
- MAP2K1 (101533612): dual specificity mitogen-activated protein kinase kinase 1 [K04368; EC 2.7.12.2]
- MAP2K2 (101529486): dual specificity mitogen-activated protein kinase kinase 2 [K04369; EC 2.7.12.2]
- 105942099: LOW QUALITY PROTEIN: dual specificity mitogen-activated protein kinase kinase 2-like [K04369; EC 2.7.12.2]
- 101525427: mitogen-activated protein kinase 1 [K04371; EC 2.7.11.24]
- MAPK3 (101530701): mitogen-activated protein kinase 3 isoform X1 [K04371; EC 2.7.11.24]
- MYC (101522285): myc proto-oncogene protein [K04377]
- GADD45B (101516300): growth arrest and DNA damage-inducible protein GADD45 beta [K04402]
- GADD45A (101519285): growth arrest and DNA damage-inducible protein GADD45 alpha isoform X1 [K04402]
- GADD45G (101521693): growth arrest and DNA damage-inducible protein GADD45 gamma [K04402]
- TP53 (101528346): cellular tumor antigen p53 [K04451]
- TCF7L1 (101522406): transcription factor 7-like 1 [K04490]
- TCF7L2 (101521047): transcription factor 7-like 2 isoform X4 [K04491]
- LEF1 (101525298): lymphoid enhancer-binding factor 1 isoform X3 [K04492]
- CCND1 (101531631): G1/S-specific cyclin-D1 isoform X2 [K04503]
- RET (101535660): proto-oncogene tyrosine-protein kinase receptor Ret [K05126; EC 2.7.10.1]
- CDH1 (101529529): cadherin-1 [K05689]
- CDKN1A (101522490): cyclin-dependent kinase inhibitor 1 [K06625]
- KRAS (101534080): GTPase KRas isoform X1 [K07827]
- NRAS (101524465): GTPase NRas [K07828]
- RXRA (101530642): retinoic acid receptor RXR-alpha isoform X2 [K08524]
- RXRB (101533583): retinoic acid receptor RXR-beta isoform X1 [K08525]
- RXRG (101523534): retinoic acid receptor RXR-gamma [K08526]
- PPARG (101533802): peroxisome proliferator-activated receptor gamma isoform X1 [K08530]
- CCDC6 (101529677): coiled-coil domain-containing protein 6 [K09288]
- 101530582: coiled-coil domain-containing protein 6-like [K09288]
- NCOA4 (101516740): nuclear receptor coactivator 4 [K09289]
- TPM3 (101524569): tropomyosin alpha-3 chain isoform X1 [K09290]
- TPR (101517126): nucleoprotein TPR [K09291]
- TFG (101518327): protein TFG [K09292]
- PAX8 (101527823): paired box protein Pax-8 isoform X1 [K09293]
- DDB2 (101527969): DNA damage-binding protein 2 [K10140]
- BAK1 (101516199): bcl-2 homologous antagonist/killer [K14021]

This pathway is Thyroid cancer - Ochotona princeps (American pika).
KEGG pathway opi05216
Class: Human Diseases > Cancer: specific types
